Coenzyme A biosynthesis in Fructobacillus ficulneus

Class: Cofactor biosynthesis. Proteins placed by automatic annotation (unreviewed entries).

Sub-pathway: CoA from (R)-pantothenate
Step 3 of 5: phosphopantothenoylcysteine decarboxylase (EC 4.1.1.36); phosphopantothenate--cysteine ligase (CTP) (EC 6.3.2.5). Genes: coaBC (FFIC_284850, A0A0K8MIU0)
  N-[(R)-4-phosphopantothenoyl]-L-cysteine + H(+) = (R)-4'-phosphopantetheine + CO2 [RHEA:16793]
  (R)-4'-phosphopantothenate + L-cysteine + CTP = N-[(R)-4-phosphopantothenoyl]-L-cysteine + CMP + diphosphate + H(+) [RHEA:19397]
Step 5 of 5: dephospho-CoA kinase (EC 2.7.1.24). Genes: coaE (FFIC_231090, A0A0K8MHG4)
  3'-dephospho-CoA + ATP = ADP + CoA + H(+) [RHEA:18245]

Not placed at a step:
Other members. Genes: FFIC_080040 (A0A0K8MH02)
